Adenosylcobalamin biosynthesis in Limnohabitans curvus

Class: Cofactor biosynthesis. Proteins placed by automatic annotation (unreviewed entries).

Sub-pathway: adenosylcobalamin from cob(II)yrinate a,c-diamide
Step 2 of 7: corrinoid adenosyltransferase (EC 2.5.1.17). Genes: B9Z44_11480 (A0A315EW09)
  2 cob(II)alamin + reduced [electron-transfer flavoprotein] + 2 ATP = 2 adenosylcob(III)alamin + 2 triphosphate + oxidized [electron-transfer flavoprotein] + 3 H(+) [RHEA:28671]
  2 cob(II)yrinate a,c diamide + reduced [electron-transfer flavoprotein] + 2 ATP = 2 adenosylcob(III)yrinate a,c-diamide + 2 triphosphate + oxidized [electron-transfer flavoprotein] + 3 H(+) [RHEA:11528]

Not placed at a step:
Other members. Genes: cobD (B9Z44_02980, A0A315ELA0), cobQ (B9Z44_11485, A0A315ETN7)
